Sphingolipid metabolism in Fukomys damarensis

Class: Lipid metabolism. Proteins placed by automatic annotation (unreviewed entries).

Member: ceramide glucosyltransferase (EC 2.4.1.80). Genes: H920_11841 (A0A091D8G2)
  an N-acylsphing-4-enine + UDP-alpha-D-glucose = a beta-D-glucosyl-(1<->1')-N-acylsphing-4-enine + UDP + H(+) [RHEA:12088]
  N-(9Z-octadecenoyl)-sphing-4-enine + UDP-alpha-D-xylose = beta-D-xylosyl-(1<->1')-N-(9Z-octadecenoyl)-sphing-4-enine + UDP + H(+) [RHEA:70247]
  UDP-alpha-D-xylose + an N-acylsphing-4-enine = a beta-D-xylosyl-(1<->1')-N-acylsphing-4-enine + UDP + H(+) [RHEA:70243]
Member: sphingomyelin phosphodiesterase (EC 3.1.4.12). Genes: H920_18646 (A0A091CME2)
  a sphingomyelin + H2O = phosphocholine + an N-acylsphing-4-enine + H(+) [RHEA:19253]
  an N-(acyl)-sphingosylphosphocholine + H2O = an N-acyl-sphingoid base + phosphocholine + H(+) [RHEA:45300]
  1-hexadecanoyl-sn-glycero-3-phosphocholine + H2O = 1-hexadecanoyl-sn-glycerol + phosphocholine + H(+) [RHEA:41119]
  1-O-octadecyl-sn-glycero-3-phosphocholine + H2O = 1-O-octadecyl-sn-glycerol + phosphocholine + H(+) [RHEA:39923]
  a sphingosylphosphocholine + H2O = a sphingoid base + phosphocholine + H(+) [RHEA:45296]
  N-(hexadecanoyl)-sphing-4-enine-1-phosphocholine + H2O = N-hexadecanoylsphing-4-enine + phosphocholine + H(+) [RHEA:45644]
Member: ceramidase (EC 3.5.1.23). Genes: H920_09741 (A0A091D9K5), H920_08127 (A0A091E5Q2), H920_00183 (A0A091E732), H920_00184 (A0A091ERL1)
  an N-acylsphing-4-enine + H2O = sphing-4-enine + a fatty acid [RHEA:20856]
  N-(9Z-octadecenoyl)-sphing-4-enine + H2O = sphing-4-enine + (9Z)-octadecenoate [RHEA:41299]
  an N-acylsphinganine + H2O = sphinganine + a fatty acid [RHEA:33551]
Member. Genes: H920_18107 (A0A091CNI8), H920_16011 (A0A091CT81), H920_15634 (A0A091CU22), H920_16168 (A0A091CV99), H920_20400 (A0A091D5W7), H920_05149 (A0A091DSL9)
  sphinganine + octadecanoyl-CoA = N-(octadecanoyl)-sphinganine + CoA + H(+) [RHEA:36547]
Other members. Genes: H920_18334 (A0A091CQ62), H920_02980 (A0A091EJR0)
